A KEGG organism pathway
Organism: Kluyvera cryocrescens (Prokaryotes > Bacteria > Enterobacteria > Kluyvera)
The steps and any description are KEGG's general ones. This genome's genes are matched to them by orthology.

Reaction sequence 1:
Step 1: alpha-D-Glucose => alpha-D-Glucose 6-phosphate. ATP + alpha-D-Glucose <=> ADP + alpha-D-Glucose 6-phosphate (R01786, EC 2.7.1.2). Catalysed by glucokinase: glk (RIN60_06880).
Step 2: alpha-D-Glucose 6-phosphate <=> D-Fructose 6-phosphate (R13199, EC 5.3.1.9). Catalysed by glucose-6-phosphate isomerase: pgi (RIN60_21220).
Step 3: D-Fructose 6-phosphate => D-Fructose 1,6-bisphosphate. ATP + D-Fructose 6-phosphate <=> ADP + D-Fructose 1,6-bisphosphate (R00756, EC 2.7.1.11). Catalysed by 6-phosphofructokinase 1: pfkA (RIN60_22270); 6-phosphofructokinase 2: pfkB (RIN60_10125).
Step 4: D-Fructose 1,6-bisphosphate <=> Glycerone phosphate + D-Glyceraldehyde 3-phosphate (R01068, EC 4.1.2.13). Catalysed by fructose-bisphosphate aldolase, class II: fbaA (RIN60_03920); fructose-bisphosphate aldolase, class I: fbaB (RIN60_08030).
Step 5: Glycerone phosphate <=> D-Glyceraldehyde 3-phosphate. D-Glyceraldehyde 3-phosphate <=> Glycerone phosphate (R01015, EC 5.3.1.1). Catalysed by triosephosphate isomerase (TIM): tpiA (RIN60_00685).
Step 6: D-Glyceraldehyde 3-phosphate <=> 3-Phospho-D-glyceroyl phosphate. D-Glyceraldehyde 3-phosphate + Orthophosphate + NAD+ <=> 3-Phospho-D-glyceroyl phosphate + NADH + H+ (R01061, EC 1.2.1.12). Catalysed by glyceraldehyde 3-phosphate dehydrogenase (phosphorylating): gap (RIN60_10555), gap (RIN60_11860), gapA (RIN60_13305).
Step 7: 3-Phospho-D-glyceroyl phosphate <=> 3-Phospho-D-glycerate. ATP + 3-Phospho-D-glycerate <=> ADP + 3-Phospho-D-glyceroyl phosphate (R01512, EC 2.7.2.3). Catalysed by phosphoglycerate kinase: pgk (RIN60_03915).
Step 8: 3-Phospho-D-glycerate <=> 2-Phospho-D-glycerate. 2-Phospho-D-glycerate <=> 3-Phospho-D-glycerate (R01518, EC 5.4.2.11, 5.4.2.12). Catalysed by 2,3-bisphosphoglycerate-dependent phosphoglycerate mutase: gpmA (RIN60_16155); 2,3-bisphosphoglycerate-independent phosphoglycerate mutase: gpmM (RIN60_00880); 2,3-bisphosphoglycerate-dependent phosphoglycerate mutase: gpmB (RIN60_19445).
Step 9: 2-Phospho-D-glycerate <=> Phosphoenolpyruvate. 2-Phospho-D-glycerate <=> Phosphoenolpyruvate + H2O (R00658, EC 4.2.1.11). Catalysed by enolase 1/2/3: eno (RIN60_04735).
Step 10: Phosphoenolpyruvate => Pyruvate. ATP + Pyruvate <=> ADP + Phosphoenolpyruvate (R00200, EC 2.7.1.40). Catalysed by pyruvate kinase: pyk (RIN60_09150), pykF (RIN60_10365).

Reaction sequence 2:
Step 1: Oxaloacetate => Phosphoenolpyruvate. ATP + Oxaloacetate <=> ADP + Phosphoenolpyruvate + CO2 (R00341, EC 4.1.1.49). Catalysed by phosphoenolpyruvate carboxykinase (ATP): pckA (RIN60_01770).
Step 2: Phosphoenolpyruvate <=> 2-Phospho-D-glycerate. Reaction R00658 (eno), as in step 9 of reaction sequence 1.
Step 3: 2-Phospho-D-glycerate <=> 3-Phospho-D-glycerate. Reaction R01518 (gpmA, gpmM, gpmB), as in step 8 of reaction sequence 1.
Step 4: 3-Phospho-D-glycerate <=> 3-Phospho-D-glyceroyl phosphate. Reaction R01512 (pgk), as in step 7 of reaction sequence 1.
Step 5: 3-Phospho-D-glyceroyl phosphate <=> D-Glyceraldehyde 3-phosphate. Reaction R01061 (gap, gapA), as in step 6 of reaction sequence 1.
Step 6: D-Glyceraldehyde 3-phosphate <=> Glycerone phosphate. Reaction R01015 (tpiA), as in step 5 of reaction sequence 1.
Step 7: Glycerone phosphate + D-Glyceraldehyde 3-phosphate <=> D-Fructose 1,6-bisphosphate. Reaction R01068 (fbaA, fbaB), as in step 4 of reaction sequence 1.
Step 8: D-Fructose 1,6-bisphosphate => D-Fructose 6-phosphate. D-Fructose 1,6-bisphosphate + H2O <=> D-Fructose 6-phosphate + Orthophosphate (R00762, EC 3.1.3.11). Catalysed by fructose-1,6-bisphosphatase II: glpX (RIN60_00705); fructose-1,6-bisphosphatase I: fbp (RIN60_20185).

Reaction sequence 3:
Step 1: Pyruvate + Thiamin diphosphate => 2-(alpha-Hydroxyethyl)thiamine diphosphate. Pyruvate + Thiamin diphosphate <=> 2-(alpha-Hydroxyethyl)thiamine diphosphate + CO2 (R00014, EC 1.2.4.1). Catalysed by pyruvate dehydrogenase E1 component: aceE (RIN60_18845).
Step 2: 2-(alpha-Hydroxyethyl)thiamine diphosphate + Enzyme N6-(lipoyl)lysine <=> [Dihydrolipoyllysine-residue acetyltransferase] S-acetyldihydrolipoyllysine + Thiamin diphosphate (R03270, EC 1.2.4.1). Catalysed by pyruvate dehydrogenase E1 component: aceE.
Step 3: [Dihydrolipoyllysine-residue acetyltransferase] S-acetyldihydrolipoyllysine <=> Acetyl-CoA + Enzyme N6-(dihydrolipoyl)lysine. Acetyl-CoA + Enzyme N6-(dihydrolipoyl)lysine <=> CoA + [Dihydrolipoyllysine-residue acetyltransferase] S-acetyldihydrolipoyllysine (R02569, EC 2.3.1.12). Catalysed by pyruvate dehydrogenase E2 component (dihydrolipoyllysine-residue acetyltransferase): aceF (RIN60_18840).
Alternative to steps 1-3: Pyruvate => Acetyl-CoA. Pyruvate + CoA + NAD+ <=> Acetyl-CoA + CO2 + NADH + H+ (R00209, EC 1.2.1.104). Catalysed by pyruvate dehydrogenase E1 component: aceE; dihydrolipoyl dehydrogenase: lpdA (RIN60_18835); pyruvate dehydrogenase E2 component (dihydrolipoyllysine-residue acetyltransferase): aceF. Alternatively: 2 Reduced ferredoxin + Acetyl-CoA + CO2 + 2 H+ <=> 2 Oxidized ferredoxin + Pyruvate + CoA (R01196, EC 1.2.7.1). Catalysed by pyruvate-ferredoxin/flavodoxin oxidoreductase: nifJ (RIN60_12600). Alternatively: Pyruvate + CoA + Oxidized flavodoxin <=> Acetyl-CoA + CO2 + Reduced flavodoxin (R10866, EC 1.2.8.1). Catalysed by pyruvate-ferredoxin/flavodoxin oxidoreductase: nifJ.
Step 4: Enzyme N6-(dihydrolipoyl)lysine <=> Enzyme N6-(lipoyl)lysine. Enzyme N6-(dihydrolipoyl)lysine + NAD+ <=> Enzyme N6-(lipoyl)lysine + NADH + H+ (R07618, EC 1.8.1.4). Catalysed by dihydrolipoyl dehydrogenase: lpdA.

Further reactions:
alpha-D-Glucose <=> beta-D-Glucose (R01602, EC 5.1.3.3). Catalysed by aldose 1-epimerase: galM (RIN60_16150).
beta-D-Glucose => beta-D-Glucose 6-phosphate. ATP + beta-D-Glucose <=> ADP + beta-D-Glucose 6-phosphate (R01600, EC 2.7.1.2). Catalysed by glucokinase: glk.
alpha-D-Glucose 6-phosphate <=> beta-D-Glucose 6-phosphate (R02739, EC 5.1.3.15, 5.3.1.9). Catalysed by glucose-6-phosphate 1-epimerase: RIN60_13310; glucose-6-phosphate isomerase: pgi.
alpha-D-Glucose 6-phosphate <=> beta-D-Fructose 6-phosphate (R02740, EC 5.3.1.9). Catalysed by glucose-6-phosphate isomerase: pgi.
Pyruvate <=> Phosphoenolpyruvate. ATP + Pyruvate + H2O <=> AMP + Phosphoenolpyruvate + Orthophosphate (R00199, EC 2.7.9.2). Catalysed by pyruvate, water dikinase: ppsA (RIN60_10260).
Acetate => Acetyl-CoA. ATP + Acetate + CoA <=> AMP + Diphosphate + Acetyl-CoA (R00235, EC 6.2.1.1). Catalysed by acetyl-CoA synthetase: acs (RIN60_20965).
Acetaldehyde <=> Acetate. Acetaldehyde + NAD+ + H2O <=> Acetate + NADH + H+ (R00710, EC 1.2.1.3). Catalysed by aldehyde dehydrogenase (NAD+): RIN60_07165.
Acetaldehyde <=> Acetate. Acetaldehyde + NADP+ + H2O <=> Acetate + NADPH + H+ (R00711, EC 1.2.1.-). Catalysed by aldehyde dehydrogenase: RIN60_00975.
(S)-Lactate <=> Pyruvate. (S)-Lactate + NAD+ <=> Pyruvate + NADH + H+ (R00703, EC 1.1.1.27). Catalysed by L-lactate dehydrogenase: RIN60_10980.
Ethanol <=> Acetaldehyde. Ethanol + NADP+ <=> Acetaldehyde + NADPH + H+ (R00746, EC 1.1.1.2). Catalysed by alcohol/geraniol dehydrogenase (NADP+): RIN60_19990; alcohol dehydrogenase (NADP+): RIN60_11265, RIN60_11300, RIN60_11500.
Ethanol <=> Acetaldehyde. Ethanol + NAD+ <=> Acetaldehyde + NADH + H+ (R00754, EC 1.1.1.1). Catalysed by alcohol dehydrogenase: fucO (RIN60_22355); S-(hydroxymethyl)glutathione dehydrogenase / alcohol dehydrogenase: RIN60_10580; acetaldehyde dehydrogenase / alcohol dehydrogenase: adhE (RIN60_10050); alcohol dehydrogenase, propanol-preferring: adhP (RIN60_11520); alcohol dehydrogenase: yiaY (RIN60_00965), fucO (RIN60_22355).
D-Glucose 1-phosphate => alpha-D-Glucose. D-Glucose 1-phosphate + H2O <=> alpha-D-Glucose + Orthophosphate (R00947, EC 3.1.3.10). Catalysed by glucose-1-phosphatase: agp (RIN60_04755); glucose-1-phosphatase: yihX (RIN60_22475).
D-Glucose 1-phosphate <=> alpha-D-Glucose 6-phosphate (R00959, EC 5.4.2.2). Catalysed by phosphoglucomutase: pgm (RIN60_16435).
D-Glucose => alpha-D-Glucose 6-phosphate. Protein N(pi)-phospho-L-histidine + D-Glucose <=> Protein histidine + alpha-D-Glucose 6-phosphate (R02738, EC 2.7.1.199). Catalysed by sugar PTS system EIIA component: crr (RIN60_06715); glucose PTS system EIICB or EIICBA component: ptsG (RIN60_13685); maltose/glucose PTS system EIICB component: malX (RIN60_02920), RIN60_06315, RIN60_06855, malX (RIN60_12175); glucose PTS system EIICBA or EIICB component: RIN60_22170.
Salicin => Salicin 6-phosphate. Protein N(pi)-phospho-L-histidine + Salicin <=> Protein histidine + Salicin 6-phosphate (R04394, EC 2.7.1.-). Catalysed by beta-glucoside (arbutin/salicin/cellobiose) PTS system EIICB component: ascF (RIN60_05065); sugar PTS system EIIA component: crr.
Salicin 6-phosphate => beta-D-Glucose 6-phosphate. Salicin 6-phosphate + H2O <=> Salicyl alcohol + beta-D-Glucose 6-phosphate (R05134, EC 3.2.1.86). Catalysed by 6-phospho-beta-glucosidase: RIN60_13100, RIN60_19260, RIN60_20715, RIN60_22365; 6-phospho-beta-glucosidase: RIN60_00110, bglA (RIN60_04020), RIN60_04350, RIN60_05060, RIN60_06480, RIN60_12225, RIN60_15850.
Arbutin => Arbutin 6-phosphate. Protein N(pi)-phospho-L-histidine + Arbutin <=> Protein histidine + Arbutin 6-phosphate (R05132, EC 2.7.1.-). Catalysed by beta-glucoside (arbutin/salicin/cellobiose) PTS system EIICB component: ascF; sugar PTS system EIIA component: crr.
Arbutin 6-phosphate => beta-D-Glucose 6-phosphate. Arbutin 6-phosphate + H2O <=> Hydroquinone + beta-D-Glucose 6-phosphate (R05133, EC 3.2.1.86). Catalysed by 6-phospho-beta-glucosidase: RIN60_13100, RIN60_19260, RIN60_20715, RIN60_22365; 6-phospho-beta-glucosidase: RIN60_00110, bglA, RIN60_04350, RIN60_05060, RIN60_06480, RIN60_12225, RIN60_15850.

The pathway described above: Glycolysis / Gluconeogenesis - Kluyvera cryocrescens
KEGG pathway kcy00010
Class: Metabolism > Carbohydrate metabolism

Glycolysis is the process of converting glucose into pyruvate and generating small amounts of ATP (energy) and NADH (reducing power). It is a central pathway that produces important precursor metabolites: six-carbon compounds of glucose-6P and fructose-6P and three-carbon compounds of glycerone-P, glyceraldehyde-3P, glycerate-3P, phosphoenolpyruvate, and pyruvate. Acetyl-CoA, another important precursor metabolite, is produced by oxidative decarboxylation of pyruvate. When the enzyme genes of this pathway are examined in completely sequenced genomes, the reaction steps of three-carbon compounds from glycerone-P to pyruvate form a conserved core module, which is found in almost all organisms and which sometimes contains operon structures in bacterial genomes. Gluconeogenesis is a synthesis pathway of glucose from noncarbohydrate precursors. It is essentially a reversal of glycolysis with minor variations of alternative paths.

Modules complete in this genome:
Glycolysis, core module involving three-carbon compounds (M00002)
Gluconeogenesis, oxaloacetate => fructose-6P (M00003)
Glycolysis (Embden-Meyerhof pathway), glucose => pyruvate (M00001)
Pyruvate oxidation, pyruvate => acetyl-CoA (M00307)
